MapMan bin: Protein translocation > nucleus > nucleocytoplasmic transport > cargo receptor activities > export karyopherin (XPO7)
Species: Oropetium thomaeum
Database: MapMan bin assignment (PLAZA 5.0)
Identifier: 23.5.1.2.14
Parent bin: Protein translocation > nucleus > nucleocytoplasmic transport > cargo receptor activities

Genes assigned to this bin (1):
- Ot_Chr10_g16867
